RNA processing > RNA homeostasis > Exon Junction complex (EJC) > core components
Beta vulgaris subsp. vulgaris, MapMan bin assignment (MapMan store resource 534)

Identifier: 16.4.5.1
Parent bin: RNA processing > RNA homeostasis > Exon Junction complex (EJC)
Child terms with annotated genes: RNA processing > RNA homeostasis > Exon Junction complex (EJC) > core components > helicase component eIF4A3 (1); RNA processing > RNA homeostasis > Exon Junction complex (EJC) > core components > component Magoh (1); RNA processing > RNA homeostasis > Exon Junction complex (EJC) > core components > component Y14 (1); RNA processing > RNA homeostasis > Exon Junction complex (EJC) > core components > component CASC3 (1)

RNA processing > RNA homeostasis > Exon Junction complex (EJC) > core components > helicase component eIF4A3 (1):
- bv8_189830_ufzd

RNA processing > RNA homeostasis > Exon Junction complex (EJC) > core components > component Magoh (1):
- bv6_144310_ddjf

RNA processing > RNA homeostasis > Exon Junction complex (EJC) > core components > component Y14 (1):
bv4_073140_iutr

RNA processing > RNA homeostasis > Exon Junction complex (EJC) > core components > component CASC3 (1):
bv9_220470_amkw
